A KEGG organism pathway
Organism: Rathayibacter rathayi (Prokaryotes > Bacteria > Actinomycetota > Rathayibacter)
Projected from a reference pathway through KEGG orthologs, so not all of it need apply to this organism.

## Reaction sequence 1
Step 1: L-Aspartate => 4-Phospho-L-aspartate. ATP + L-Aspartate <=> ADP + 4-Phospho-L-aspartate (R00480, EC 2.7.2.4). Catalysed by aspartate kinase: C1O28_09855.
Step 2: 4-Phospho-L-aspartate => L-Aspartate 4-semialdehyde. L-Aspartate 4-semialdehyde + Orthophosphate + NADP+ <=> 4-Phospho-L-aspartate + NADPH + H+ (R02291, EC 1.2.1.11). Catalysed by aspartate-semialdehyde dehydrogenase: C1O28_09850.
Step 3: L-Aspartate 4-semialdehyde <=> L-Homoserine. L-Homoserine + NAD+ <=> L-Aspartate 4-semialdehyde + NADH + H+ (R01773, EC 1.1.1.3). Catalysed by homoserine dehydrogenase: C1O28_08300, C1O28_01730. Alternatively: L-Homoserine + NADP+ <=> L-Aspartate 4-semialdehyde + NADPH + H+ (R01775, EC 1.1.1.3). Catalysed by homoserine dehydrogenase: C1O28_08300, C1O28_01730.
Step 4: L-Homoserine => O-Phospho-L-homoserine. ATP + L-Homoserine <=> ADP + O-Phospho-L-homoserine (R01771, EC 2.7.1.39). Catalysed by homoserine kinase: C1O28_08290.
Step 5: O-Phospho-L-homoserine => L-Threonine. O-Phospho-L-homoserine + H2O <=> L-Threonine + Orthophosphate (R01466, EC 4.2.3.1). Catalysed by threonine synthase: C1O28_08295.

## Reaction sequence 2
Step 1: 3-Phospho-D-glycerate <=> 3-Phosphonooxypyruvate. 3-Phospho-D-glycerate + NAD+ <=> 3-Phosphonooxypyruvate + NADH + H+ (R01513, EC 1.1.1.95). Catalysed by D-3-phosphoglycerate dehydrogenase / 2-oxoglutarate reductase: C1O28_03780.
Step 2: 3-Phosphonooxypyruvate <=> O-Phospho-L-serine. O-Phospho-L-serine + 2-Oxoglutarate <=> 3-Phosphonooxypyruvate + L-Glutamate (R04173, EC 2.6.1.52). Catalysed by phosphoserine aminotransferase: C1O28_02720.
Step 3: O-Phospho-L-serine => L-Serine. O-Phospho-L-serine + H2O <=> L-Serine + Orthophosphate (R00582, EC 3.1.3.3). Catalysed by phosphoserine phosphatase: serB (C1O28_05700).

## Reaction sequence 3
Step 1: Glycine + Lipoylprotein <=> [Protein]-S8-aminomethyldihydrolipoyllysine + CO2 (R03425, EC 1.4.4.2). Catalysed by glycine cleavage system P protein (glycine dehydrogenase): gcvP (C1O28_08500).
Step 2: [Protein]-S8-aminomethyldihydrolipoyllysine + Tetrahydrofolate <=> Dihydrolipoylprotein + 5,10-Methylenetetrahydrofolate + Ammonia (R04125, EC 2.1.2.10). Catalysed by glycine cleavage system T protein (aminomethyltransferase): gcvT (C1O28_08510).
Step 3: Dihydrolipoylprotein => Lipoylprotein. Dihydrolipoylprotein + NAD+ <=> Lipoylprotein + NADH + H+ (R03815, EC 1.8.1.4). Catalysed by dihydrolipoyl dehydrogenase: lpdA (C1O28_06120), lpdA (C1O28_12900).
Step 4: From the substrate of step 2: Glycine + Tetrahydrofolate => Ammonia + 5,10-Methylenetetrahydrofolate. Glycine + Tetrahydrofolate + NAD+ <=> 5,10-Methylenetetrahydrofolate + Ammonia + CO2 + NADH + H+ (R01221, EC 1.4.1.27). Catalysed by glycine cleavage system P protein (glycine dehydrogenase): gcvP; dihydrolipoyl dehydrogenase: lpdA; glycine cleavage system T protein (aminomethyltransferase): gcvT; glycine cleavage system H protein: gcvH (C1O28_08505).

## Further reactions
* Glycine <=> L-Serine. 5,10-Methylenetetrahydrofolate + Glycine + H2O <=> Tetrahydrofolate + L-Serine (R00945, EC 2.1.2.1). Catalysed by glycine hydroxymethyltransferase: C1O28_02335.
* L-Serine => Pyruvate. L-Serine <=> Pyruvate + Ammonia (R00220, EC 4.3.1.17, 4.3.1.19). Catalysed by L-serine dehydratase: C1O28_09525; threonine dehydratase: C1O28_08720.
* L-Serine + L-Homocysteine => L-Cystathionine. L-Serine + L-Homocysteine <=> L-Cystathionine + H2O (R01290, EC 4.2.1.22). Catalysed by cystathionine beta-synthase: C1O28_10220.
* L-Threonine <=> Glycine. L-Threonine <=> Glycine + Acetaldehyde (R00751, EC 4.1.2.48). Catalysed by threonine aldolase: C1O28_12880.
* Glycine <=> L-Allothreonine. L-Allothreonine <=> Glycine + Acetaldehyde (R06171, EC 4.1.2.48). Catalysed by threonine aldolase: C1O28_12880.
* L-Threonine => 2-Oxobutanoate. L-Threonine <=> 2-Oxobutanoate + Ammonia (R00996, EC 4.3.1.19). Catalysed by threonine dehydratase: C1O28_08720.
* L-Serine => L-Cysteine. L-Serine + Hydrogen sulfide <=> L-Cysteine + H2O (R00891, EC 4.2.1.22). Catalysed by cystathionine beta-synthase: C1O28_10220.
* L-Serine => L-Tryptophan. L-Serine + Indoleglycerol phosphate <=> L-Tryptophan + D-Glyceraldehyde 3-phosphate + H2O (R02722, EC 4.2.1.20). Catalysed by tryptophan synthase alpha chain: C1O28_05425; tryptophan synthase beta chain: trpB (C1O28_05420).
* D-Glycerate => 2-Phospho-D-glycerate. D-Glycerate + ATP <=> 2-Phospho-D-glycerate + ADP (R08572, EC 2.7.1.165). Catalysed by glycerate 2-kinase: C1O28_10175.
* 2-Phospho-D-glycerate <=> 3-Phospho-D-glycerate (R01518, EC 5.4.2.11). Catalysed by 2,3-bisphosphoglycerate-dependent phosphoglycerate mutase: C1O28_02515.

Name of this pathway: Glycine, serine and threonine metabolism - Rathayibacter rathayi
KEGG pathway rry00260
Class: Metabolism > Amino acid metabolism

Serine is derived from 3-phospho-D-glycerate, an intermediate of glycolysis, and glycine is derived from serine. Threonine is an essential amino acid, which animals cannot synthesize. In bacteria and plants, threonine is derived from aspartate.

## Modules complete in this genome
* Serine biosynthesis, glycerate-3P => serine (M00020)
* Threonine biosynthesis, aspartate => homoserine => threonine (M00018)
* Glycine cleavage system (M00621)
